Organism: Nematostella vectensis. Proteins placed by automatic annotation (unreviewed entries).

Sub-pathway: chorismate from D-erythrose 4-phosphate and phosphoenolpyruvate
Step 7 of 7: chorismate synthase (EC 4.2.3.5). Genes: NEMVEDRAFT_v1g223774 (A7T8F5)
  5-O-(1-carboxyvinyl)-3-phosphoshikimate = chorismate + phosphate [RHEA:21020]

Pathway: chorismate biosynthesis (metabolic intermediate biosynthesis) in Nematostella vectensis.
